Glycosaminoglycan degradation - Acromyrmex echinatior (Panamanian leafcutter ant)
KEGG pathway aec00531
Organism: Acromyrmex echinatior (Panamanian leafcutter ant) (Eukaryotes > Animals > Insects > Hymenoptera)
The steps and any description are KEGG's general ones. This genome's genes are matched to them by orthology.
Class: Metabolism > Glycan biosynthesis and metabolism

Heparan sulfate degradation (module M00078, partly present):
1) Heparan sulfate <=> (GlcA)2 (GlcN)1 (GlcNAc)1 (LIdoA)1 (S)4. Heparan sulfate + H2O <=> Heparan sulfate + G13034 (R07811, EC 3.2.1.166). Catalysed by heparanase: 105154939.
2) (GlcA)2 (GlcN)1 (GlcNAc)1 (LIdoA)1 (S)4 => (GlcA)2 (GlcN)1 (GlcNAc)1 (LIdoA)1 (S)3. G13034 + H2O <=> G13035 + Sulfate (R07812, EC 3.1.6.13). Catalysed by iduronate 2-sulfatase: Ids (105147376).
3) (GlcA)2 (GlcN)1 (GlcNAc)1 (LIdoA)1 (S)3 => (GlcA)2 (GlcN)1 (GlcNAc)1 (S)3. Reaction R07813. No gene is listed for this step.
4) (GlcA)2 (GlcN)1 (GlcNAc)1 (S)3 => (GlcA)2 (GlcN)1 (GlcNAc)1 (S)2. G13036 + H2O <=> G13037 + Sulfate (R07814, EC 3.10.1.1). Catalysed by N-sulfoglucosamine sulfohydrolase: Sgsh (105152566).
5) (GlcA)2 (GlcN)1 (GlcNAc)1 (S)2 => (GlcA)2 (GlcNAc)2 (S)2. Acetyl-CoA + G13037 <=> CoA + G13038 (R07815, EC 2.3.1.78). Catalysed by heparan-alpha-glucosaminide N-acetyltransferase: 105143444, 105143478.
6) (GlcA)2 (GlcNAc)2 (S)2 => (GlcA)2 (GlcNAc)1 (S)2. G13038 + H2O <=> G13039 + N-Acetyl-D-glucosamine (R07816, EC 3.2.1.50). Catalysed by alpha-N-acetylglucosaminidase: Naglu (105152403).
7) (GlcA)2 (GlcNAc)1 (S)2 => (GlcA)2 (GlcNAc)1 (S)1. Reaction R07817. No gene is listed for this step.
8) (GlcA)2 (GlcNAc)1 (S)1 => (GlcA)1 (GlcNAc)1 (S)1. G13040 + H2O <=> G09660 + D-Glucuronate (R07818, EC 3.2.1.31). Catalysed by beta-glucuronidase: 105144302.
9) (GlcA)1 (GlcNAc)1 (S)1 => (GlcA)1 (GlcNAc)1. G09660 + H2O <=> G02632 + Sulfate (R07819, EC 3.1.6.14). Catalysed by N-acetylglucosamine-6-sulfatase: 105147802.

Keratan sulfate degradation (module M00079, partly present):
1) Keratan sulfate => (Gal)2 (GlcNAc)2 (S)3. Reaction R07805. No gene is listed for this step.
2) (Gal)2 (GlcNAc)2 (S)3 => (Gal)2 (GlcNAc)2 (S)2. Reaction R07806. No gene is listed for this step.
3) (Gal)2 (GlcNAc)2 (S)2 => (Gal)1 (GlcNAc)2 (S)2. G01977 + H2O <=> G13073 + D-Galactose (R07807, EC 3.2.1.23). Catalysed by beta-galactosidase: 105153952.
4) (Gal)1 (GlcNAc)2 (S)2 => (Gal)1 (GlcNAc)2 (S)1. G13073 + H2O <=> G13074 + Sulfate (R07808, EC 3.1.6.14). Catalysed by N-acetylglucosamine-6-sulfatase: 105147802.
5) (Gal)1 (GlcNAc)2 (S)1 => (Gal)1 (GlcNAc)1 (S)1. G13074 + H2O <=> G01391 + N-Acetyl-D-glucosamine (R07809, EC 3.2.1.52). Catalysed by hexosaminidase: Hexo1 (105143484), 105153057.
  Alternative to steps 4-5: (Gal)1 (GlcNAc)2 (S)2 => (Gal)1 (GlcNAc)1 (S)1. G13073 + H2O <=> G01391 + N-Acetyl-D-glucosamine 6-sulfate (R07810, EC 3.2.1.52). Catalysed by hexosaminidase: Hexo1, 105153057.

Dermatan sulfate degradation (module M00076, partly present):
1) Dermatan sulfate => (GalNAc)2 (GlcA)1 (LIdoA)1 (S)3. Reaction R07820. No gene is listed for this step.
2) (GalNAc)2 (GlcA)1 (LIdoA)1 (S)3 => (GalNAc)2 (GlcA)1 (LIdoA)1 (S)2. G13041 + H2O <=> G13042 + Sulfate (R07821, EC 3.1.6.13). Catalysed by iduronate 2-sulfatase: Ids.
3) (GalNAc)2 (GlcA)1 (LIdoA)1 (S)2 => (GalNAc)2 (GlcA)1 (S)2. Reaction R07822. No gene is listed for this step.
4) (GalNAc)2 (GlcA)1 (S)2 => (GalNAc)2 (GlcA)1 (S)1. G12336 + H2O <=> G13043 + Sulfate (R07823, EC 3.1.6.12). Catalysed by arylsulfatase B: 105146955, 105153878, 105153880.
5) (GalNAc)2 (GlcA)1 (S)1 => DWA-2. G13043 + H2O <=> DWA-2 + N-Acetylgalactosamine (R07824, EC 3.2.1.35). Catalysed by hyaluronoglucosaminidase: 105148714.

Further reactions:
  (GalNAc)2 (GlcA)1 (S)2 => DWA-2. G12336 + H2O <=> DWA-2 + N-Acetylgalactosamine 4-sulfate (R07825, EC 3.2.1.35). Catalysed by hyaluronoglucosaminidase: 105148714.
  Hyaluronic acid => (GlcA)2 (GlcNAc)2. Hyaluronic acid + H2O <=> Hyaluronic acid + G00526 (R10905, EC 3.2.1.35). Catalysed by hyaluronoglucosaminidase: 105148714.
  (GlcA)2 (GlcNAc)2 => (GlcA)1 (GlcNAc)2. G00526 + H2O <=> G00711 + D-Glucuronate (R10830, EC 3.2.1.31). Catalysed by beta-glucuronidase: 105144302.
